UDP-alpha-D-glucuronate biosynthesis in Allosaccharopolyspora coralli

Class: Nucleotide-sugar biosynthesis. Proteins placed by automatic annotation (unreviewed entries).

Sub-pathway: UDP-alpha-D-glucuronate from UDP-alpha-D-glucose
Step 1 of 1: UDP-glucose 6-dehydrogenase (EC 1.1.1.22). Genes: GIY23_00315 (A0A5Q3QEW1)
  UDP-alpha-D-glucose + 2 NAD(+) + H2O = UDP-alpha-D-glucuronate + 2 NADH + 3 H(+) [RHEA:23596]
